Pathway: Pantothenate and CoA biosynthesis - Lentilactobacillus curieae
KEGG pathway lcu00770
Organism: Lentilactobacillus curieae (Prokaryotes > Bacteria > Bacilli > Lentilactobacillus)
Derived from the reference map by orthology, which does not show that the pathway is active here.
Class: Metabolism > Metabolism of cofactors and vitamins

## Coenzyme A biosynthesis, pantothenate => CoA (module M00120, complete in this genome)
1) Pantothenate => D-4'-Phosphopantothenate. ATP + Pantothenate <=> ADP + D-4'-Phosphopantothenate (R03018, EC 2.7.1.33). Catalysed by type I pantothenate kinase: PL11_006140.
2) D-4'-Phosphopantothenate => (R)-4'-Phosphopantothenoyl-L-cysteine. CTP + D-4'-Phosphopantothenate + L-Cysteine <=> CMP + Diphosphate + (R)-4'-Phosphopantothenoyl-L-cysteine (R04231, EC 6.3.2.5). Catalysed by phosphopantothenoylcysteine decarboxylase / phosphopantothenate---cysteine ligase: PL11_008805.
3) (R)-4'-Phosphopantothenoyl-L-cysteine => Pantetheine 4'-phosphate. (R)-4'-Phosphopantothenoyl-L-cysteine <=> Pantetheine 4'-phosphate + CO2 (R03269, EC 4.1.1.36). Catalysed by phosphopantothenoylcysteine decarboxylase / phosphopantothenate---cysteine ligase: PL11_008805.
4) Pantetheine 4'-phosphate <=> Dephospho-CoA. ATP + Pantetheine 4'-phosphate <=> Diphosphate + Dephospho-CoA (R03035, EC 2.7.7.3). Catalysed by pantetheine-phosphate adenylyltransferase: PL11_000560.
5) Dephospho-CoA => CoA. ATP + Dephospho-CoA <=> ADP + CoA (R00130, EC 2.7.1.24). Catalysed by dephospho-CoA kinase: PL11_008470.

## Further reactions
- 2-Dehydropantoate <=> (R)-Pantoate. (R)-Pantoate + NADP+ <=> 2-Dehydropantoate + NADPH + H+ (R02472, EC 1.1.1.169). Catalysed by 2-dehydropantoate 2-reductase: PL11_002250, PL11_004355, PL11_005025.
- L-Valine <=> 3-Methyl-2-oxobutanoic acid. L-Valine + 2-Oxoglutarate <=> 3-Methyl-2-oxobutanoic acid + L-Glutamate (R01214, EC 2.6.1.42). Catalysed by branched-chain amino acid aminotransferase: PL11_000735.
- CoA + Apo-[acyl-carrier protein] => Acyl-carrier protein + Adenosine 3',5'-bisphosphate. CoA + Apo-[acyl-carrier protein] <=> Adenosine 3',5'-bisphosphate + Acyl-carrier protein (R01625, EC 2.7.8.7). Catalysed by holo-[acyl-carrier protein] synthase: PL11_007235.
- Pyruvate => (S)-2-Acetolactate. (S)-2-Acetolactate + CO2 <=> 2 Pyruvate (R00226, EC 2.2.1.6). Catalysed by acetolactate synthase I/II/III large subunit: PL11_001185.
- Pantetheine => Pantetheine 4'-phosphate. ATP + Pantetheine <=> ADP + Pantetheine 4'-phosphate (R02971, EC 2.7.1.33). Catalysed by type I pantothenate kinase: PL11_006140.
- N-((R)-Pantothenoyl)-L-cysteine => (R)-4'-Phosphopantothenoyl-L-cysteine. ATP + N-((R)-Pantothenoyl)-L-cysteine <=> ADP + (R)-4'-Phosphopantothenoyl-L-cysteine (R04391, EC 2.7.1.33). Catalysed by type I pantothenate kinase: PL11_006140.

## Modules complete in this genome
- Coenzyme A biosynthesis, pantothenate => CoA (M00120)
